Selenocysteinyl-tRNA(Sec) biosynthesis in Thalassovita taeanensis

Class: Aminoacyl-tRNA biosynthesis. Proteins placed by automatic annotation (unreviewed entries).

Sub-pathway: L-seryl-tRNA(Sec) from L-serine and tRNA(Sec)
Step 1 of 1: serine--tRNA ligase (EC 6.1.1.11). Genes: serS (SAMN04488092_11090, A0A1H9HUH1)
  tRNA(Ser) + L-serine + ATP = L-seryl-tRNA(Ser) + AMP + diphosphate + H(+) [RHEA:12292]
  tRNA(Sec) + L-serine + ATP = L-seryl-tRNA(Sec) + AMP + diphosphate + H(+) [RHEA:42580]
